MapMan bin: Phytohormone action > jasmonic acid > conjugation and degradation
Species: Musa acuminata
Database: MapMan bin assignment (PLAZA 5.0)
Identifier: 11.7.3
Parent bin: Phytohormone action > jasmonic acid
Child terms with annotated genes: Phytohormone action > jasmonic acid > conjugation and degradation > SAM-dependent carboxyl methyltransferase (1); Phytohormone action > jasmonic acid > conjugation and degradation > jasmonoyl-amino acid synthetase (JAR1) (5); Phytohormone action > jasmonic acid > conjugation and degradation > jasmonoyl-amino acid carboxylase (8); Phytohormone action > jasmonic acid > conjugation and degradation > jasmonoyl-amino acid hydroxylase (3)

Phytohormone action > jasmonic acid > conjugation and degradation > SAM-dependent carboxyl methyltransferase (1):
Ma11_g12140

Phytohormone action > jasmonic acid > conjugation and degradation > jasmonoyl-amino acid synthetase (JAR1) (5):
Ma03_g33210 Ma04_g08500 Ma04_g15670 Ma07_g26020 Ma08_g25810

Phytohormone action > jasmonic acid > conjugation and degradation > jasmonoyl-amino acid carboxylase (8):
Ma00_g03030, Ma03_g23870, Ma05_g18620, Ma06_g09120, Ma08_g07550, Ma08_g30090, Ma08_g33400, Ma10_g11360

Phytohormone action > jasmonic acid > conjugation and degradation > jasmonoyl-amino acid hydroxylase (3):
Ma08_g28860, Ma06_g29390, Ma03_g20430
